AGORA2 Bdellovibrio bacteriovorus str Tiberius: Alanine and aspartate metabolism
Organism: Bdellovibrio bacteriovorus str Tiberius
7 reactions and 6 genes.

1. Alanine dehydrogenase (EC 1.4.1.1) (ALAD_R)
   L-alanine + H2O + NAD+ <-> H+ + NADH + Ammonium + Pyruvate  (cytosol)
   Genes: BDT_RS12135
   MetaNetX MNXR81648

2. Alanine Racemase (ALAR), EC 5.1.1.1
   L-alanine <-> D-alanine  (cytosol)
   Genes: BDT_RS15305
   Rhea 20252; KEGG R00401; MetaNetX MNXR95693

3. D-alanine--D-alanine ligase (EC 6.3.2.4) (ALAALA)
   2 D-alanine + ATP -> ADP + D-Alanyl-D-alanine + H+ + phosphate  (cytosol)
   MetaNetX MNXR614

4. D-Amino acid dehydrogenase (DAAD), EC 1.4.99.1
   D-alanine + FAD + H2O -> FADH2 + Ammonium + Pyruvate  (cytosol)
   Genes: BDT_RS01595
   MetaNetX MNXR82105

5. L-Asparagine Amidohydrolase / Cyanoamino Acid Metabolism / Nitrogen Metabolism Ec:3.5.1.1 Ec:3.5.1.38 (r0127)
   L-asparagine + H2O -> L-aspartate + Ammonium  (cytosol)
   Genes: BDT_RS17710
   MetaNetX MNXR81754

6. L-aspartase (ASPT), EC 4.3.1.1
   L-aspartate -> Fumarate + Ammonium  (cytosol)
   Genes: BDT_RS14035
   Rhea 16604; KEGG R00490; MetaNetX MNXR96099

7. Aspartate Transaminase (ASPTA), EC 2.6.1.1
   2-Oxoglutarate + L-aspartate <-> L-glutamate + Oxaloacetate  (cytosol)
   Genes: BDT_RS02975
   Rhea 21827; KEGG R00355; MetaNetX MNXR96079